Organism: Panicum virgatum
Source: SwitchgrassCyc enzyme list, placed on PMN pathways by enzyme name (computationally predicted pathway/genome database)

Steps:
1. D-mannopyranose + ATP => D-mannopyranose 6-phosphate + ADP + H+ (EC 2.7.1.7)
   no enzyme is linked to this step in the database
2. D-mannopyranose 6-phosphate <=> β-D-fructofuranose 6-phosphate (EC 5.3.1.8)
   enzyme: mannose-6-phosphate isomerase, encoded by Pavir.8KG313400, Pavir.6NG195715, Pavir.2KG048600, Pavir.6NG195709, Pavir.5NG127100, Pavir.6KG185700, Pavir.5KG118500, Pavir.8NG277400

Genes (8): Pavir.8KG313400, Pavir.6NG195715, Pavir.2KG048600, Pavir.6NG195709, Pavir.5NG127100, Pavir.6KG185700, Pavir.5KG118500, Pavir.8NG277400

The pathway described above is: D-mannose degradation II

Identifier: PWY3O-1743
Synonyms: manoscat
Pathway class: D-Mannose-Degradation
Linked pathways: β-D-fructofuranose 6-phosphate -> glycolysis
Evidence in the reference record: computational
References: PMID 17248750
